One subsystem of AGORA2 Paeniclostridium sordellii SSCC33589, a genome-scale metabolic model of Paeniclostridium sordellii SSCC33589, version 2.01: 147 reactions and 130 genes (part 2 of 2).
Reactions are grouped by the subsystem they have in other AGORA2 strains.

reaction | equation | compartment | EC | gene rule | PMID
Transport of Glycylleucine by the Apical Pept1 Amino Acid Transporters | Glycylleucine [extracellular] + H+ [extracellular] -> Glycylleucine [cytoplasm] + H+ [cytoplasm] | several | - | Paeniclostridium_sordellii_SSCC33589__.RAST.CDS.1460 or Paeniclostridium_sordellii_SSCC33589__.RAST.CDS.2909 or Paeniclostridium_sordellii_SSCC33589__.RAST.CDS.2907 or Paeniclostridium_sordellii_SSCC33589__.RAST.CDS.2908 or Paeniclostridium_sordellii_SSCC33589__.RAST.CDS.1461 or Paeniclostridium_sordellii_SSCC33589__.RAST.CDS.2398 or Paeniclostridium_sordellii_SSCC33589__.RAST.CDS.596 or Paeniclostridium_sordellii_SSCC33589__.RAST.CDS.1572 or Paeniclostridium_sordellii_SSCC33589__.RAST.CDS.2904 or Paeniclostridium_sordellii_SSCC33589__.RAST.CDS.1182 or Paeniclostridium_sordellii_SSCC33589__.RAST.CDS.2903 or Paeniclostridium_sordellii_SSCC33589__.RAST.CDS.601 | -
Glycyl-L-methionine transport via ABC system | ATP [cytoplasm] + Glycyl-L-methionine [extracellular] + H2O [cytoplasm] -> ADP [cytoplasm] + Glycyl-L-methionine [cytoplasm] + H+ [cytoplasm] + phosphate [cytoplasm] | several | - | Paeniclostridium_sordellii_SSCC33589__.RAST.CDS.2909 or Paeniclostridium_sordellii_SSCC33589__.RAST.CDS.1460 or Paeniclostridium_sordellii_SSCC33589__.RAST.CDS.2907 or Paeniclostridium_sordellii_SSCC33589__.RAST.CDS.1461 or Paeniclostridium_sordellii_SSCC33589__.RAST.CDS.2908 or Paeniclostridium_sordellii_SSCC33589__.RAST.CDS.596 or Paeniclostridium_sordellii_SSCC33589__.RAST.CDS.2398 or Paeniclostridium_sordellii_SSCC33589__.RAST.CDS.2904 or Paeniclostridium_sordellii_SSCC33589__.RAST.CDS.1572 or Paeniclostridium_sordellii_SSCC33589__.RAST.CDS.601 or Paeniclostridium_sordellii_SSCC33589__.RAST.CDS.2903 or Paeniclostridium_sordellii_SSCC33589__.RAST.CDS.1182 | -
Glycyl-L-phenylalanine transport via ABC system | ATP [cytoplasm] + Glycylphenylalanine [extracellular] + H2O [cytoplasm] -> ADP [cytoplasm] + Glycylphenylalanine [cytoplasm] + H+ [cytoplasm] + phosphate [cytoplasm] | several | - | Paeniclostridium_sordellii_SSCC33589__.RAST.CDS.1460 or Paeniclostridium_sordellii_SSCC33589__.RAST.CDS.2909 or Paeniclostridium_sordellii_SSCC33589__.RAST.CDS.2907 or Paeniclostridium_sordellii_SSCC33589__.RAST.CDS.2908 or Paeniclostridium_sordellii_SSCC33589__.RAST.CDS.1461 or Paeniclostridium_sordellii_SSCC33589__.RAST.CDS.596 or Paeniclostridium_sordellii_SSCC33589__.RAST.CDS.2398 or Paeniclostridium_sordellii_SSCC33589__.RAST.CDS.2904 or Paeniclostridium_sordellii_SSCC33589__.RAST.CDS.1572 or Paeniclostridium_sordellii_SSCC33589__.RAST.CDS.601 or Paeniclostridium_sordellii_SSCC33589__.RAST.CDS.2903 or Paeniclostridium_sordellii_SSCC33589__.RAST.CDS.1182 | -
Glycyl-L-proline transport via ABC system | ATP [cytoplasm] + Glycylproline [extracellular] + H2O [cytoplasm] -> ADP [cytoplasm] + Glycylproline [cytoplasm] + H+ [cytoplasm] + phosphate [cytoplasm] | several | - | Paeniclostridium_sordellii_SSCC33589__.RAST.CDS.2909 or Paeniclostridium_sordellii_SSCC33589__.RAST.CDS.1460 or Paeniclostridium_sordellii_SSCC33589__.RAST.CDS.2907 or Paeniclostridium_sordellii_SSCC33589__.RAST.CDS.2908 or Paeniclostridium_sordellii_SSCC33589__.RAST.CDS.1461 or Paeniclostridium_sordellii_SSCC33589__.RAST.CDS.596 or Paeniclostridium_sordellii_SSCC33589__.RAST.CDS.2398 or Paeniclostridium_sordellii_SSCC33589__.RAST.CDS.2903 or Paeniclostridium_sordellii_SSCC33589__.RAST.CDS.601 or Paeniclostridium_sordellii_SSCC33589__.RAST.CDS.1182 or Paeniclostridium_sordellii_SSCC33589__.RAST.CDS.2904 or Paeniclostridium_sordellii_SSCC33589__.RAST.CDS.1572 | -
Glycyl-L-tyrosine transport via ABC system | ATP [cytoplasm] + Glycyl-L-tyrosine [extracellular] + H2O [cytoplasm] -> ADP [cytoplasm] + Glycyl-L-tyrosine [cytoplasm] + H+ [cytoplasm] + phosphate [cytoplasm] | several | - | Paeniclostridium_sordellii_SSCC33589__.RAST.CDS.1460 or Paeniclostridium_sordellii_SSCC33589__.RAST.CDS.2909 or Paeniclostridium_sordellii_SSCC33589__.RAST.CDS.2907 or Paeniclostridium_sordellii_SSCC33589__.RAST.CDS.2908 or Paeniclostridium_sordellii_SSCC33589__.RAST.CDS.1461 or Paeniclostridium_sordellii_SSCC33589__.RAST.CDS.596 or Paeniclostridium_sordellii_SSCC33589__.RAST.CDS.2398 or Paeniclostridium_sordellii_SSCC33589__.RAST.CDS.2903 or Paeniclostridium_sordellii_SSCC33589__.RAST.CDS.601 or Paeniclostridium_sordellii_SSCC33589__.RAST.CDS.1182 or Paeniclostridium_sordellii_SSCC33589__.RAST.CDS.2904 or Paeniclostridium_sordellii_SSCC33589__.RAST.CDS.1572 | -
glycine reversible transport via sodium symport | Glycine [extracellular] + Sodium [extracellular] <-> Glycine [cytoplasm] + Sodium [cytoplasm] | several | - | Paeniclostridium_sordellii_SSCC33589__.RAST.CDS.1941 or Paeniclostridium_sordellii_SSCC33589__.RAST.CDS.690 | -
H2O Transport via Diffusion | H2O [extracellular] <-> H2O [cytoplasm] | several | - | - | -
hydrogen transport | Hydrogen [cytoplasm] <-> Hydrogen [extracellular] | several | - | - | -
Heme transport via ABC system | ATP [cytoplasm] + H2O [cytoplasm] + Protoheme [extracellular] -> ADP [cytoplasm] + H+ [cytoplasm] + Protoheme [cytoplasm] + phosphate [cytoplasm] | several | 3.6.3.41 | - | -
hexanesulfonate transport via ABC system | ATP [cytoplasm] + H2O [cytoplasm] + hexanesulfonate [extracellular] -> ADP [cytoplasm] + H+ [cytoplasm] + hexanesulfonate [cytoplasm] + phosphate [cytoplasm] | several | - | Paeniclostridium_sordellii_SSCC33589__.RAST.CDS.3052 and Paeniclostridium_sordellii_SSCC33589__.RAST.CDS.2076 and unknown gene | -
Mercury (Hg+2) ABC transporter | ATP [cytoplasm] + H2O [cytoplasm] + Hg2+ [cytoplasm] -> ADP [cytoplasm] + H+ [cytoplasm] + Hg2+ [extracellular] + phosphate [cytoplasm] | several | - | Paeniclostridium_sordellii_SSCC33589__.RAST.CDS.3309 or Paeniclostridium_sordellii_SSCC33589__.RAST.CDS.2456 or Paeniclostridium_sordellii_SSCC33589__.RAST.CDS.1362 or Paeniclostridium_sordellii_SSCC33589__.RAST.CDS.2914 | -
L-histidine reversible transport via proton symport | H+ [extracellular] + L-histidine [extracellular] <-> H+ [cytoplasm] + L-histidine [cytoplasm] | several | - | - | -
Hypoxanthine transport irreversible | Hypoxanthine [extracellular] -> Hypoxanthine [cytoplasm] | several | - | Paeniclostridium_sordellii_SSCC33589__.RAST.CDS.2965 or Paeniclostridium_sordellii_SSCC33589__.RAST.CDS.2967 or Paeniclostridium_sordellii_SSCC33589__.RAST.CDS.2616 | -
L-isoleucine reversible transport via proton symport | H+ [extracellular] + L-isoleucine [extracellular] <-> H+ [cytoplasm] + L-isoleucine [cytoplasm] | several | - | Paeniclostridium_sordellii_SSCC33589__.RAST.CDS.69 or Paeniclostridium_sordellii_SSCC33589__.RAST.CDS.1534 or Paeniclostridium_sordellii_SSCC33589__.RAST.CDS.577 or Paeniclostridium_sordellii_SSCC33589__.RAST.CDS.2095 | -
Indole transport via proton symport, reversible | H+ [extracellular] + Indole [extracellular] <-> H+ [cytoplasm] + Indole [cytoplasm] | several | - | - | -
Inosine Transport in via Proton Symport, Reversible | H+ [extracellular] + Inosine [extracellular] <-> H+ [cytoplasm] + Inosine [cytoplasm] | several | - | Paeniclostridium_sordellii_SSCC33589__.RAST.CDS.1983 or Paeniclostridium_sordellii_SSCC33589__.RAST.CDS.1995 | -
isethionate transport via ABC system | ATP [cytoplasm] + H2O [cytoplasm] + Isethionic acid [extracellular] -> ADP [cytoplasm] + H+ [cytoplasm] + Isethionic acid [cytoplasm] + phosphate [cytoplasm] | several | - | unknown gene and Paeniclostridium_sordellii_SSCC33589__.RAST.CDS.2076 and Paeniclostridium_sordellii_SSCC33589__.RAST.CDS.3052 | -
Isobutyrate transport via proton symport | H+ [extracellular] + Isobutyrate, 2-Methylpropanoate [extracellular] <-> H+ [cytoplasm] + Isobutyrate, 2-Methylpropanoate [cytoplasm] | several | - | - | -
Isocaproate transport via proton symport | H+ [extracellular] + Isocaproate [extracellular] <-> H+ [cytoplasm] + Isocaproate [cytoplasm] | several | - | - | -
Isovalerate transport via proton symport | H+ [extracellular] + Isovalerate, 3-Methylbutanoate [extracellular] <-> H+ [cytoplasm] + Isovalerate, 3-Methylbutanoate [cytoplasm] | several | - | - | -
L-cysteate transport via ABC system | L-cysteate(1-) [extracellular] + ATP [cytoplasm] + H2O [cytoplasm] -> L-cysteate(1-) [cytoplasm] + ADP [cytoplasm] + H+ [cytoplasm] + phosphate [cytoplasm] | several | - | Paeniclostridium_sordellii_SSCC33589__.RAST.CDS.3052 and unknown gene and Paeniclostridium_sordellii_SSCC33589__.RAST.CDS.2076 | -
L-leucine reversible transport via proton symport | H+ [extracellular] + L-leucine [extracellular] <-> H+ [cytoplasm] + L-leucine [cytoplasm] | several | - | Paeniclostridium_sordellii_SSCC33589__.RAST.CDS.69 or Paeniclostridium_sordellii_SSCC33589__.RAST.CDS.577 or Paeniclostridium_sordellii_SSCC33589__.RAST.CDS.1534 or Paeniclostridium_sordellii_SSCC33589__.RAST.CDS.2095 | -
L-lysine reversible transport via proton symport | H+ [extracellular] + L-lysine [extracellular] <-> H+ [cytoplasm] + L-lysine [cytoplasm] | several | - | Paeniclostridium_sordellii_SSCC33589__.RAST.CDS.2740 | -
maltose transport via PEP:Pyr PTS | Maltose [extracellular] + Phosphoenolpyruvate [cytoplasm] -> Maltose 6-phosphate [cytoplasm] + Pyruvate [cytoplasm] | several | - | (Paeniclostridium_sordellii_SSCC33589__.RAST.CDS.3108 or Paeniclostridium_sordellii_SSCC33589__.RAST.CDS.282) and Paeniclostridium_sordellii_SSCC33589__.RAST.CDS.2278 and unknown gene and (Paeniclostridium_sordellii_SSCC33589__.RAST.CDS.282 or Paeniclostridium_sordellii_SSCC33589__.RAST.CDS.3108) | -
D-mannose transport via PEP:Pyr PTS | D-Mannose [extracellular] + Phosphoenolpyruvate [cytoplasm] -> D-Mannose 6-phosphate [cytoplasm] + Pyruvate [cytoplasm] | several | - | unknown genes and Paeniclostridium_sordellii_SSCC33589__.RAST.CDS.2278 and Paeniclostridium_sordellii_SSCC33589__.RAST.CDS.2270 | -
L-methionyl-L-alanine transport via ABC system | ATP [cytoplasm] + H2O [cytoplasm] + L-methionyl-L-alanine [extracellular] -> ADP [cytoplasm] + H+ [cytoplasm] + L-methionyl-L-alanine [cytoplasm] + phosphate [cytoplasm] | several | - | Paeniclostridium_sordellii_SSCC33589__.RAST.CDS.1460 or Paeniclostridium_sordellii_SSCC33589__.RAST.CDS.2909 or Paeniclostridium_sordellii_SSCC33589__.RAST.CDS.2907 or Paeniclostridium_sordellii_SSCC33589__.RAST.CDS.2908 or Paeniclostridium_sordellii_SSCC33589__.RAST.CDS.1461 or Paeniclostridium_sordellii_SSCC33589__.RAST.CDS.596 or Paeniclostridium_sordellii_SSCC33589__.RAST.CDS.2398 or Paeniclostridium_sordellii_SSCC33589__.RAST.CDS.2903 or Paeniclostridium_sordellii_SSCC33589__.RAST.CDS.601 or Paeniclostridium_sordellii_SSCC33589__.RAST.CDS.1182 or Paeniclostridium_sordellii_SSCC33589__.RAST.CDS.2904 or Paeniclostridium_sordellii_SSCC33589__.RAST.CDS.1572 | -
L-methionine reversible transport via proton symport | H+ [extracellular] + L-methionine [extracellular] <-> H+ [cytoplasm] + L-methionine [cytoplasm] | several | - | - | -
Menaquinone secretion (menaquinone 7) | Menaquinone 7 [extracellular] -> Menaquinone 7 [cytoplasm] | several | - | - | -
mannitol transport via PEP:Pyr PTS | D-Mannitol [extracellular] + Phosphoenolpyruvate [cytoplasm] -> D-Mannitol 1-phosphate [cytoplasm] + Pyruvate [cytoplasm] | several | - | unknown genes and Paeniclostridium_sordellii_SSCC33589__.RAST.CDS.2278 and unknown genes | -
manganese transport in via proton symport | H+ [extracellular] + Mn2+ [extracellular] -> H+ [cytoplasm] + Mn2+ [cytoplasm] | several | - | - | -
MOPS transport via ABC system | ATP [cytoplasm] + H2O [cytoplasm] + 3-(n-Morpholino)Propanesulfonic Acid [extracellular] -> ADP [cytoplasm] + H+ [cytoplasm] + 3-(n-Morpholino)Propanesulfonic Acid [cytoplasm] + phosphate [cytoplasm] | several | - | Paeniclostridium_sordellii_SSCC33589__.RAST.CDS.2076 and unknown gene and Paeniclostridium_sordellii_SSCC33589__.RAST.CDS.3052 | -
methanesulfonate transport via ABC system (periplasm) | ATP [cytoplasm] + H2O [cytoplasm] + methanesulfonate [extracellular] -> ADP [cytoplasm] + H+ [cytoplasm] + methanesulfonate [cytoplasm] + phosphate [cytoplasm] | several | - | Paeniclostridium_sordellii_SSCC33589__.RAST.CDS.3052 and unknown gene and Paeniclostridium_sordellii_SSCC33589__.RAST.CDS.2076 | -
Nicotinic acid transport by proton symport reversible | H+ [cytoplasm] + Nicotinate [cytoplasm] <-> H+ [extracellular] + Nicotinate [extracellular] | several | - | - | -
Sodium Proton Antiporter (H:Na Is 1:1) | H+ [extracellular] + Sodium [cytoplasm] <-> H+ [cytoplasm] + Sodium [extracellular] | several | - | Paeniclostridium_sordellii_SSCC33589__.RAST.CDS.1359 or ((Paeniclostridium_sordellii_SSCC33589__.RAST.CDS.348 or Paeniclostridium_sordellii_SSCC33589__.RAST.CDS.1300 or Paeniclostridium_sordellii_SSCC33589__.RAST.CDS.210) and unknown gene) | -
Transport of Ammonium ion | Ammonium [extracellular] <-> Ammonium [cytoplasm] | several | 3.2.1.18 | - | -
O2 transport in via diffusion | O2 [extracellular] -> O2 [cytoplasm] | several | - | - | -
phenylacetate transport in via proton symporter | H+ [extracellular] + phenylacetate [extracellular] <-> H+ [cytoplasm] + phenylacetate [cytoplasm] | several | - | - | -
Lead (Pb+2) ABC transporter | ATP [cytoplasm] + H2O [cytoplasm] + Lead [cytoplasm] -> ADP [cytoplasm] + H+ [cytoplasm] + Lead [extracellular] + phosphate [cytoplasm] | several | - | Paeniclostridium_sordellii_SSCC33589__.RAST.CDS.2914 or Paeniclostridium_sordellii_SSCC33589__.RAST.CDS.1362 or Paeniclostridium_sordellii_SSCC33589__.RAST.CDS.3309 or Paeniclostridium_sordellii_SSCC33589__.RAST.CDS.2456 | -
L-phenylalanine reversible transport via proton symport | H+ [extracellular] + L-phenylalanine [extracellular] <-> H+ [cytoplasm] + L-phenylalanine [cytoplasm] | several | - | - | -
Phenylpyruvate transport in via proton symport reversible | H+ [extracellular] + keto-phenylpyruvate [extracellular] <-> H+ [cytoplasm] + keto-phenylpyruvate [cytoplasm] | several | - | - | -
phosphate transport via ABC system | ATP [cytoplasm] + H2O [cytoplasm] + phosphate [extracellular] -> ADP [cytoplasm] + H+ [cytoplasm] + 2 phosphate [cytoplasm] | several | 3.6.3.27 | Paeniclostridium_sordellii_SSCC33589__.RAST.CDS.2849 and (Paeniclostridium_sordellii_SSCC33589__.RAST.CDS.2850 or Paeniclostridium_sordellii_SSCC33589__.RAST.CDS.857) and Paeniclostridium_sordellii_SSCC33589__.RAST.CDS.2848 and Paeniclostridium_sordellii_SSCC33589__.RAST.CDS.2847 | -
PIt7ir | 3 Sodium [extracellular] + phosphate [extracellular] -> 3 Sodium [cytoplasm] + phosphate [cytoplasm] | several | - | Paeniclostridium_sordellii_SSCC33589__.RAST.CDS.218 or Paeniclostridium_sordellii_SSCC33589__.RAST.CDS.2534 or Paeniclostridium_sordellii_SSCC33589__.RAST.CDS.703 or Paeniclostridium_sordellii_SSCC33589__.RAST.CDS.2861 | -
Pantothenate sodium symporter | Sodium [extracellular] + (R)-Pantothenate [extracellular] -> Sodium [cytoplasm] + (R)-Pantothenate [cytoplasm] | several | - | Paeniclostridium_sordellii_SSCC33589__.RAST.CDS.1827 | -
Propionate transport via proton symport reversible | H+ [cytoplasm] + Propionate [cytoplasm] <-> H+ [extracellular] + Propionate [extracellular] | several | - | - | -
L-proline transport via ABC system | ATP [cytoplasm] + H2O [cytoplasm] + L-proline [extracellular] -> ADP [cytoplasm] + H+ [cytoplasm] + phosphate [cytoplasm] + L-proline [cytoplasm] | several | - | Paeniclostridium_sordellii_SSCC33589__.RAST.CDS.907 | -
L-Proline Reversible Transport via Proton Symport | H+ [extracellular] + L-proline [extracellular] <-> H+ [cytoplasm] + L-proline [cytoplasm] | several | - | - | -
Putrescine-ABC transport | ATP [cytoplasm] + H2O [cytoplasm] + Putrescine [extracellular] -> ADP [cytoplasm] + H+ [cytoplasm] + phosphate [cytoplasm] + Putrescine [cytoplasm] | several | 3.6.3.31 | unknown genes and (Paeniclostridium_sordellii_SSCC33589__.RAST.CDS.906 or Paeniclostridium_sordellii_SSCC33589__.RAST.CDS.3033) and unknown gene and Paeniclostridium_sordellii_SSCC33589__.RAST.CDS.3035 and (Paeniclostridium_sordellii_SSCC33589__.RAST.CDS.3036 or Paeniclostridium_sordellii_SSCC33589__.RAST.CDS.1666) and Paeniclostridium_sordellii_SSCC33589__.RAST.CDS.3034 | -
Ubiquinone-8 uptake via ABC transporter | ATP [cytoplasm] + H2O [cytoplasm] + Ubiquinone-8 [extracellular] -> ADP [cytoplasm] + H+ [cytoplasm] + phosphate [cytoplasm] + Ubiquinone-8 [cytoplasm] | several | - | - | -
riboflavin transport in via proton symport reversible | H+ [extracellular] + Riboflavin [extracellular] <-> H+ [cytoplasm] + Riboflavin [cytoplasm] | several | - | Paeniclostridium_sordellii_SSCC33589__.RAST.CDS.3004 | -
salicin transport via PEP:Pyr PTS | Phosphoenolpyruvate [cytoplasm] + Salicin [extracellular] -> Pyruvate [cytoplasm] + Salicin 6-phosphate [cytoplasm] | several | - | unknown genes and Paeniclostridium_sordellii_SSCC33589__.RAST.CDS.2278 and unknown genes | -
D sorbitol transport via PEPPyr PTS | Phosphoenolpyruvate [cytoplasm] + D-glucitol [extracellular] -> Pyruvate [cytoplasm] + D-Sorbitol 6-phosphate [cytoplasm] | several | - | Paeniclostridium_sordellii_SSCC33589__.RAST.CDS.2278 and unknown genes | -
L-serine reversible transport via proton symport | H+ [extracellular] + L-serine [extracellular] <-> H+ [cytoplasm] + L-serine [cytoplasm] | several | - | - | -
Siroheme transport via ABC system | ATP [cytoplasm] + H2O [cytoplasm] + Siroheme [extracellular] -> ADP [cytoplasm] + H+ [cytoplasm] + phosphate [cytoplasm] + Siroheme [cytoplasm] | several | - | - | -
sulfate transport in via proton symport | H+ [extracellular] + sulfate [extracellular] <-> H+ [cytoplasm] + sulfate [cytoplasm] | several | - | Paeniclostridium_sordellii_SSCC33589__.RAST.CDS.2636 | -
spermidine transport via ABC system | ATP [cytoplasm] + H2O [cytoplasm] + Spermidine [extracellular] -> ADP [cytoplasm] + H+ [cytoplasm] + phosphate [cytoplasm] + Spermidine [cytoplasm] | several | 3.6.3.31 | unknown gene and (Paeniclostridium_sordellii_SSCC33589__.RAST.CDS.906 or Paeniclostridium_sordellii_SSCC33589__.RAST.CDS.3033) and unknown gene and Paeniclostridium_sordellii_SSCC33589__.RAST.CDS.3035 and unknown gene and Paeniclostridium_sordellii_SSCC33589__.RAST.CDS.3034 and (Paeniclostridium_sordellii_SSCC33589__.RAST.CDS.1666 or Paeniclostridium_sordellii_SSCC33589__.RAST.CDS.3036) | -
succinate transport via proton symport | H+ [extracellular] + Succinate [extracellular] <-> H+ [cytoplasm] + Succinate [cytoplasm] | several | - | - | -
sucrose transport via PEP:Pyr PTS | Phosphoenolpyruvate [cytoplasm] + Sucrose [extracellular] -> Pyruvate [cytoplasm] + Sucrose 6-phosphate [cytoplasm] | several | 2.7.1.69 | Paeniclostridium_sordellii_SSCC33589__.RAST.CDS.2278 and unknown genes | -
sulfoacetate transport via ABC system | ATP [cytoplasm] + H2O [cytoplasm] + sulfoacetate [extracellular] -> ADP [cytoplasm] + H+ [cytoplasm] + phosphate [cytoplasm] + sulfoacetate [cytoplasm] | several | - | Paeniclostridium_sordellii_SSCC33589__.RAST.CDS.2076 and unknown gene and Paeniclostridium_sordellii_SSCC33589__.RAST.CDS.3052 | -
taurine transport via ABC system | ATP [cytoplasm] + H2O [cytoplasm] + Taurine [extracellular] -> ADP [cytoplasm] + H+ [cytoplasm] + phosphate [cytoplasm] + Taurine [cytoplasm] | several | 3.6.3.36 | Paeniclostridium_sordellii_SSCC33589__.RAST.CDS.2076 and unknown gene and Paeniclostridium_sordellii_SSCC33589__.RAST.CDS.3052 | -
Thymidine Transport in via Proton Symport Reversible | H+ [extracellular] + Thymidine [extracellular] <-> H+ [cytoplasm] + Thymidine [cytoplasm] | several | - | Paeniclostridium_sordellii_SSCC33589__.RAST.CDS.1995 or Paeniclostridium_sordellii_SSCC33589__.RAST.CDS.1983 | -
thiamine transport via ABC system | ATP [cytoplasm] + H2O [cytoplasm] + Thiamin [extracellular] -> ADP [cytoplasm] + H+ [cytoplasm] + phosphate [cytoplasm] + Thiamin [cytoplasm] | several | - | - | -
L-threonine reversible transport via proton symport | H+ [extracellular] + L-threonine [extracellular] <-> H+ [cytoplasm] + L-threonine [cytoplasm] | several | - | - | -
trehalose transport via PEP:Pyr PTS | Phosphoenolpyruvate [cytoplasm] + Trehalose [extracellular] -> Pyruvate [cytoplasm] + alpha,alpha-Trehalose 6-phosphate [cytoplasm] | several | 2.7.1.69 | unknown genes and Paeniclostridium_sordellii_SSCC33589__.RAST.CDS.2278 | -
L-tryptophan reversible transport via proton symport | H+ [extracellular] + L-tryptophan [extracellular] <-> H+ [cytoplasm] + L-tryptophan [cytoplasm] | several | - | Paeniclostridium_sordellii_SSCC33589__.RAST.CDS.334 | -
L-tyrosine reversible transport via proton symport | H+ [extracellular] + L-tyrosine [extracellular] <-> H+ [cytoplasm] + L-tyrosine [cytoplasm] | several | - | - | -
uracil transport in via proton symport | H+ [extracellular] + uracil [extracellular] -> H+ [cytoplasm] + uracil [cytoplasm] | several | - | Paeniclostridium_sordellii_SSCC33589__.RAST.CDS.2198 | -
Urea Transport via Facilitate Diffusion | Urea [extracellular] <-> Urea [cytoplasm] | several | - | Paeniclostridium_sordellii_SSCC33589__.RAST.CDS.1376 | -
Uridine Transport in via Proton Symport Reversible | H+ [extracellular] + Uridine [extracellular] <-> H+ [cytoplasm] + Uridine [cytoplasm] | several | - | Paeniclostridium_sordellii_SSCC33589__.RAST.CDS.1983 or Paeniclostridium_sordellii_SSCC33589__.RAST.CDS.1995 | -
L-valine reversible transport via proton symport | H+ [extracellular] + L-valine [extracellular] <-> H+ [cytoplasm] + L-valine [cytoplasm] | several | - | Paeniclostridium_sordellii_SSCC33589__.RAST.CDS.2095 or Paeniclostridium_sordellii_SSCC33589__.RAST.CDS.577 or Paeniclostridium_sordellii_SSCC33589__.RAST.CDS.1534 or Paeniclostridium_sordellii_SSCC33589__.RAST.CDS.69 | -
zinc transport via ABC system | ATP [cytoplasm] + H2O [cytoplasm] + Zinc [extracellular] -> ADP [cytoplasm] + H+ [cytoplasm] + phosphate [cytoplasm] + Zinc [cytoplasm] | several | 3.6.3.5 | Paeniclostridium_sordellii_SSCC33589__.RAST.CDS.2777 and Paeniclostridium_sordellii_SSCC33589__.RAST.CDS.2775 and Paeniclostridium_sordellii_SSCC33589__.RAST.CDS.2776 | -
Major Facilitator (Mfs) Tcdb:2.A.18.6.3 | L-glutamate [extracellular] + Sodium [extracellular] -> L-glutamate [cytoplasm] + Sodium [cytoplasm] | several | - | Paeniclostridium_sordellii_SSCC33589__.RAST.CDS.1959 or Paeniclostridium_sordellii_SSCC33589__.RAST.CDS.1938 or Paeniclostridium_sordellii_SSCC33589__.RAST.CDS.590 or Paeniclostridium_sordellii_SSCC33589__.RAST.CDS.1459 or Paeniclostridium_sordellii_SSCC33589__.RAST.CDS.926 or Paeniclostridium_sordellii_SSCC33589__.RAST.CDS.2355 | -
Major Facilitator(MFS) TCDB:2.A.1.14.6 | Chloride [extracellular] <-> Chloride [cytoplasm] | several | - | Paeniclostridium_sordellii_SSCC33589__.RAST.CDS.1619 or Paeniclostridium_sordellii_SSCC33589__.RAST.CDS.711 | -
Copper transport via ABC system | ATP [cytoplasm] + Cu2+ [extracellular] + H2O [cytoplasm] -> ADP [cytoplasm] + Cu2+ [cytoplasm] + H+ [cytoplasm] + phosphate [cytoplasm] | several | 3.6.3.4 | Paeniclostridium_sordellii_SSCC33589__.RAST.CDS.2456 or Paeniclostridium_sordellii_SSCC33589__.RAST.CDS.3309 or Paeniclostridium_sordellii_SSCC33589__.RAST.CDS.1362 or Paeniclostridium_sordellii_SSCC33589__.RAST.CDS.2914 | -
Copper export via ATPase | ATP [cytoplasm] + Cu2+ [cytoplasm] + H2O [cytoplasm] -> ADP [cytoplasm] + Cu2+ [extracellular] + H+ [cytoplasm] + phosphate [cytoplasm] | several | 3.6.3, 3.6.3.4 | Paeniclostridium_sordellii_SSCC33589__.RAST.CDS.2914 or Paeniclostridium_sordellii_SSCC33589__.RAST.CDS.1362 or Paeniclostridium_sordellii_SSCC33589__.RAST.CDS.2456 or Paeniclostridium_sordellii_SSCC33589__.RAST.CDS.3309 | -
H+/K+ Gastric/Non-Gastric P-ATPase And ABC ATPase | ATP [cytoplasm] + H2O [cytoplasm] + potassium [extracellular] -> ADP [cytoplasm] + H+ [extracellular] + potassium [cytoplasm] + phosphate [cytoplasm] | several | 3.6.3.10, 3.6.3.12 | Paeniclostridium_sordellii_SSCC33589__.RAST.CDS.551 or Paeniclostridium_sordellii_SSCC33589__.RAST.CDS.552 or Paeniclostridium_sordellii_SSCC33589__.RAST.CDS.550 | -
potassium transport via uniport reversible (facilitated diffusion) | potassium [extracellular] <-> potassium [cytoplasm] | several | - | - | -
potassium proton antiporter irreversible | H+ [extracellular] + potassium [cytoplasm] -> H+ [cytoplasm] + potassium [extracellular] | several | - | Paeniclostridium_sordellii_SSCC33589__.RAST.CDS.3138 or Paeniclostridium_sordellii_SSCC33589__.RAST.CDS.3139 | -
magnesium transport via ABC system | ATP [cytoplasm] + H2O [cytoplasm] + magnesium [extracellular] -> ADP [cytoplasm] + H+ [cytoplasm] + magnesium [cytoplasm] + phosphate [cytoplasm] | several | 3.6.3.2 | - | -
magnesium transport in/out via permease (no H+) | magnesium [cytoplasm] <-> magnesium [extracellular] | several | - | Paeniclostridium_sordellii_SSCC33589__.RAST.CDS.1324 | -
D-ribose transport out via ABC system | ATP [cytoplasm] + H2O [cytoplasm] + D-ribose [cytoplasm] -> ADP [cytoplasm] + H+ [cytoplasm] + phosphate [cytoplasm] + D-ribose [extracellular] | several | - | (Paeniclostridium_sordellii_SSCC33589__.RAST.CDS.1499 or Paeniclostridium_sordellii_SSCC33589__.RAST.CDS.1209) and Paeniclostridium_sordellii_SSCC33589__.RAST.CDS.1212 and (Paeniclostridium_sordellii_SSCC33589__.RAST.CDS.1443 or Paeniclostridium_sordellii_SSCC33589__.RAST.CDS.1210) and (Paeniclostridium_sordellii_SSCC33589__.RAST.CDS.1211 or Paeniclostridium_sordellii_SSCC33589__.RAST.CDS.1442) | -
D-ribose transport via ABC system | ATP [cytoplasm] + H2O [cytoplasm] + D-ribose [extracellular] -> ADP [cytoplasm] + H+ [cytoplasm] + phosphate [cytoplasm] + D-ribose [cytoplasm] | several | 3.6.3.17 | Paeniclostridium_sordellii_SSCC33589__.RAST.CDS.1212 and (Paeniclostridium_sordellii_SSCC33589__.RAST.CDS.1211 or Paeniclostridium_sordellii_SSCC33589__.RAST.CDS.1442) and (Paeniclostridium_sordellii_SSCC33589__.RAST.CDS.1210 or Paeniclostridium_sordellii_SSCC33589__.RAST.CDS.1443) and (Paeniclostridium_sordellii_SSCC33589__.RAST.CDS.1209 or Paeniclostridium_sordellii_SSCC33589__.RAST.CDS.1499) | -

Subsystem: Transport, extracellular